Organism: Helianthus annuus
Source: MapMan bin assignment (PLAZA 5.0)

Genes assigned to this bin (1):
- HanXRQChr15g0472081

MapMan bin: DNA damage response > nucleotide excision repair (NER) > XPF-ERCC1 DNA repair endonuclease complex > scaffolding component ERCC1
Identifier: 14.6.4.2
Parent bin: DNA damage response > nucleotide excision repair (NER) > XPF-ERCC1 DNA repair endonuclease complex
